Carbon fixation pathways in prokaryotes - Tumebacillus algifaecis
KEGG pathway tab00720
Organism: Tumebacillus algifaecis (Prokaryotes > Bacteria > Bacilli > Tumebacillus)
The steps and any description are KEGG's general ones. This genome's genes are matched to them by orthology.
Class: Metabolism > Energy metabolism

Carbon fixation is an important pathway for autotrophs living in various environments. Plants and cyanobacteria fix CO2 as organic compounds using solar energy mainly by the reductive pentose phosphate cycle (also called Calvin cycle, Calvin-Benson cycle, or Calvin-Benson-Bassham cycle). There are, at least, five additional carbon fixation pathways known to exist in autotrophic bacteria and archaea, which differ in reducing compounds, energy source, and oxygen sensitivity of enzymes. (i) The reductive citric acid cycle (Arnon-Buchanan cycle) is found in microaerophiles and anaerobes, such as green sulfur bacteria. In one complete turn of this cycle, four molecules of CO2 are fixed by the enzymes that are sensitive to oxygen, resulting in the production of one molecule of oxaloacetate, which is itself an intermediate of the cycle. (ii) The reductive acetyl-CoA pathway (Wood-Ljungdahl pathway) is found in strictly anaerobic bacteria and archaea (Proteobacteria, Planctomycetes, Spirochaetes, and Euryarchaeota), some of which are methane-forming. A bifunctional enzyme, carbon monoxide dehydrogenase/acetyl-CoA synthase, catalyzes the reactions from CO2 to CO and from CO2 to a methyl group, and then to generate acetyl-CoA. (iii) The 3-hydroxypropionate bicycle is found in some green non-sulphur bacteria of the family Chloroflexaceae. In one complete turn of this bicycle, three molecules of bicarbonate are converted into one molecule of pyruvate. In addition, this bicycle provides the secondary benefit of useful intermediates for biosynthesis: acetyl-CoA, glyoxylate, and succinyl-CoA. (iv) The hydroxypropionate-hydroxybutyrate cycle is found in aerobic Crenarchaeota, Acidianus, Metallosphaera, and Sulfolobales. Some of the intermediates and the carboxylation reactions are the same as in the 3-hydroxypropionate bicycle. One complete turn of this cycle generates two molecules of acetyl-CoA, one of which is reutilized in the the cycle and the other is removed for cell material biosynthesis. (v) The dicarboxylate-hydroxybutyrate cycle was named after its intermediates: succinate (a kind of dicarboxylate) and hydroxybutyrate. This cycle has been found only in Ignicoccus hospitals, a strictly anaerobic hyperthermophilic archaea. Recent genome study suggests that this cycle may exist in Desulfurococcales (to which Ignicoccus belongs) and Thermoproteales (a taxon close to the origin of archaea). The first half of the cycle, from acetyl-CoA to succinate-CoA, corresponds to the reductive citric acid cycle and the latter half of the cycle, from succinate-CoA to two molecules of acetyl-CoA, corresponds to the hydroxypropionate-hydroxybutyrate cycle.

Reductive citrate cycle (Arnon-Buchanan cycle) (module M00173, partly present):
1. Acetyl-CoA => Pyruvate. 2 Reduced ferredoxin + Acetyl-CoA + CO2 + 2 H+ <=> 2 Oxidized ferredoxin + Pyruvate + CoA (R01196, EC 1.2.7.11). Catalysed by 2-oxoglutarate/2-oxoacid ferredoxin oxidoreductase subunit alpha: CIG75_15395, CIG75_15090, CIG75_15195; 2-oxoglutarate/2-oxoacid ferredoxin oxidoreductase subunit beta: CIG75_15390, CIG75_15085, CIG75_15200.
2. Pyruvate => Phosphoenolpyruvate. ATP + Pyruvate + Orthophosphate <=> AMP + Phosphoenolpyruvate + Diphosphate (R00206, EC 2.7.9.1). Catalysed by pyruvate, orthophosphate dikinase: CIG75_14660.
3. Phosphoenolpyruvate => Oxaloacetate. Reaction R00345. No gene is listed for this step.
4. Oxaloacetate => (S)-Malate. (S)-Malate + NAD+ <=> Oxaloacetate + NADH + H+ (R00342, EC 1.1.1.37). Catalysed by malate dehydrogenase: mdh (CIG75_05585).
5. (S)-Malate <=> Fumarate. (S)-Malate <=> Fumarate + H2O (R01082, EC 4.2.1.2). Catalysed by fumarate hydratase, class I: CIG75_04375; fumarate hydratase, class II: aspA (CIG75_07205).
6. Fumarate <=> Succinate. Quinone + Succinate <=> Hydroquinone + Fumarate (R02164, EC 1.3.5.1). Catalysed by succinate dehydrogenase flavoprotein subunit: CIG75_07745; succinate dehydrogenase iron-sulfur subunit: CIG75_07750; succinate dehydrogenase cytochrome b subunit: CIG75_07740.
7. Succinate => Succinyl-CoA. ATP + Succinate + CoA <=> ADP + Orthophosphate + Succinyl-CoA (R00405, EC 6.2.1.5). Catalysed by succinyl-CoA synthetase alpha subunit: CIG75_12120; succinyl-CoA synthetase beta subunit: CIG75_12125.
8. Succinyl-CoA => 2-Oxoglutarate. 2 Reduced ferredoxin + Succinyl-CoA + CO2 + 2 H+ <=> 2 Oxidized ferredoxin + 2-Oxoglutarate + CoA (R01197, EC 1.2.7.11, 1.2.7.3). Catalysed by 2-oxoglutarate/2-oxoacid ferredoxin oxidoreductase subunit alpha: CIG75_15395, CIG75_15090, CIG75_15195; 2-oxoglutarate/2-oxoacid ferredoxin oxidoreductase subunit beta: CIG75_15390, CIG75_15085, CIG75_15200.
9. 2-Oxoglutarate => Isocitrate. Isocitrate + NADP+ <=> 2-Oxoglutarate + CO2 + NADPH + H+ (R00267, EC 1.1.1.42). Catalysed by isocitrate dehydrogenase: CIG75_05580.
10. Isocitrate => cis-Aconitate. Isocitrate <=> cis-Aconitate + H2O (R01900, EC 4.2.1.3). Catalysed by aconitate hydratase: CIG75_05340.
11. cis-Aconitate => Citrate. Citrate <=> cis-Aconitate + H2O (R01325, EC 4.2.1.3). Catalysed by aconitate hydratase: CIG75_05340.
12. Citrate => (3S)-Citryl-CoA. Reaction R01322. No gene is listed for this step.
13. (3S)-Citryl-CoA => Oxaloacetate + Acetyl-CoA. Reaction R00354. No gene is listed for this step.

Further reactions:
* Acetyl-CoA => Malonyl-CoA. ATP + Acetyl-CoA + HCO3- <=> ADP + Orthophosphate + Malonyl-CoA (R00742, EC 6.4.1.2). Catalysed by acetyl-CoA carboxylase, biotin carboxylase subunit: accC (CIG75_13910), CIG75_13590; acetyl-CoA carboxylase carboxyl transferase subunit alpha: CIG75_05550; acetyl-CoA carboxylase carboxyl transferase subunit beta: CIG75_05545; acetyl-CoA carboxylase biotin carboxyl carrier protein: accB (CIG75_13915), CIG75_13585.
* (S)-Methylmalonyl-CoA => (R)-Methylmalonyl-CoA. (R)-Methylmalonyl-CoA <=> (S)-Methylmalonyl-CoA (R02765, EC 5.1.99.1). Catalysed by methylmalonyl-CoA/ethylmalonyl-CoA epimerase: mce (CIG75_08465).
* (R)-Methylmalonyl-CoA <=> Succinyl-CoA (R00833, EC 5.4.99.2). Catalysed by methylmalonyl-CoA mutase, N-terminal domain: CIG75_08455; methylmalonyl-CoA mutase, C-terminal domain: CIG75_08460.
* Acetoacetyl-CoA => Acetyl-CoA. 2 Acetyl-CoA <=> CoA + Acetoacetyl-CoA (R00238, EC 2.3.1.9). Catalysed by acetyl-CoA C-acetyltransferase: CIG75_07190, CIG75_01905.
* Formate + Tetrahydrofolate => 10-Formyltetrahydrofolate. Tetrahydrofolate + Formate + ATP <=> ADP + Orthophosphate + 10-Formyltetrahydrofolate (R00943, EC 6.3.4.3). Catalysed by formate--tetrahydrofolate ligase: CIG75_01690.
* 10-Formyltetrahydrofolate => 5,10-Methenyltetrahydrofolate. 5,10-Methenyltetrahydrofolate + H2O <=> 10-Formyltetrahydrofolate + H+ (R01655, EC 3.5.4.9). Catalysed by methylenetetrahydrofolate dehydrogenase (NADP+) / methenyltetrahydrofolate cyclohydrolase: CIG75_15620; methenyltetrahydrofolate cyclohydrolase: CIG75_15625.
* 5,10-Methenyltetrahydrofolate => 5,10-Methylenetetrahydrofolate. 5,10-Methylenetetrahydrofolate + NADP+ <=> 5,10-Methenyltetrahydrofolate + NADPH (R01220, EC 1.5.1.5). Catalysed by methylenetetrahydrofolate dehydrogenase (NADP+) / methenyltetrahydrofolate cyclohydrolase: CIG75_15620.
* Acetate => Acetyl-CoA. ATP + Acetate + CoA <=> AMP + Diphosphate + Acetyl-CoA (R00235, EC 6.2.1.1). Catalysed by acetyl-CoA synthetase: CIG75_09435, CIG75_07675.
